Lanosterol biosynthesis in Pseudogymnoascus verrucosus

Class: Terpene metabolism. Proteins placed by automatic annotation (unreviewed entries).

Sub-pathway: lanosterol from farnesyl diphosphate
Step 1 of 3: squalene synthase (EC 2.5.1.21). Genes: ERG9_2 (VE01_08887, A0A1B8GAV0)
  2 (2E,6E)-farnesyl diphosphate + NADPH + H(+) = squalene + 2 diphosphate + NADP(+) [RHEA:32295]
  2 (2E,6E)-farnesyl diphosphate + NADH + H(+) = squalene + 2 diphosphate + NAD(+) [RHEA:32299]
Step 2 of 3: squalene monooxygenase (EC 1.14.14.17). Genes: ERG1 (VE01_07605, A0A1B8GH66)
  squalene + reduced [NADPH--hemoprotein reductase] + O2 = (S)-2,3-epoxysqualene + oxidized [NADPH--hemoprotein reductase] + H2O + H(+) [RHEA:25282]
